L-asparagine biosynthesis in Defluviitalea raffinosedens

Class: Amino-acid biosynthesis. Proteins placed by automatic annotation (unreviewed entries).

Sub-pathway: L-asparagine from L-aspartate (ammonia route)
Step 1 of 1: aspartate--ammonia ligase (EC 6.3.1.1). Genes: asnA (GND95_10985, A0A7C8LP30)
  L-aspartate + NH4(+) + ATP = L-asparagine + AMP + diphosphate + H(+) [RHEA:11372]
